Organism: Marchantia polymorpha
Source: MapMan bin assignment (MapMan store resource 538)

Genes assigned to this bin (1):
- mapoly0011s0120

MapMan bin: Vesicle trafficking > multi-pathway trafficking regulation > vesicle tethering > HOPS/CORVET tethering complexes > component VPS18
Identifier: 22.5.2.9.3
Parent bin: Vesicle trafficking > multi-pathway trafficking regulation > vesicle tethering > HOPS/CORVET tethering complexes
